Purine and Pyrimidine Biosynthesis in Brevibacterium mcbrellneri ATCC 49030
Subsystem of EMBL GEMs Brevibacterium mcbrellneri ATCC 49030, a genome-scale metabolic model of Brevibacterium mcbrellneri ATCC 49030. It holds 19 reactions and 19 genes.
The model file names no subsystems; reactions are grouped by the subsystem or pathway that their identifiers have in BiGG, VMH, KEGG or MetaCyc, so a group may be only a fragment of its pathway.

1. Adenylosuccinate synthase (ADSS), EC 6.3.4.4
   L-Aspartate + GTP + IMP -> N6-(1,2-Dicarboxyethyl)-AMP + GDP + 2 H+ + Phosphate  (cytosol)
   Genes: WP_005884275.1

2. Adenylsuccinate lyase (ADSL1r), EC 4.3.2.2
   N6-(1,2-Dicarboxyethyl)-AMP <-> AMP + Fumarate  (cytosol)
   Genes: WP_005882677.1

3. Adenylosuccinate lyase (ADSL2r), EC 4.3.2.2
   (S)-2-[5-Amino-1-(5-phospho-D-ribosyl)imidazole-4-carboxamido]succinate <-> 5-Amino-1-(5-Phospho-D-ribosyl)imidazole-4-carboxamide + Fumarate  (cytosol)
   Genes: WP_005882677.1

4. Phosphoribosylaminoimidazolecarboxamide formyltransferase (AICART), EC 2.1.2.3
   10-Formyltetrahydrofolate + 5-Amino-1-(5-Phospho-D-ribosyl)imidazole-4-carboxamide <-> 5-Formamido-1-(5-phospho-D-ribosyl)imidazole-4-carboxamide + 5,6,7,8-Tetrahydrofolate  (cytosol)
   Genes: WP_005886318.1

5. IMP cyclohydrolase (IMPC), EC 3.5.4.10
   H2O + IMP <-> 5-Formamido-1-(5-phospho-D-ribosyl)imidazole-4-carboxamide  (cytosol)
   Genes: WP_005886318.1

6. Phosphoribosylglycinamide formyltransferase (GARFT), EC 2.1.2.2
   10-Formyltetrahydrofolate + N1-(5-Phospho-D-ribosyl)glycinamide <-> N2-Formyl-N1-(5-phospho-D-ribosyl)glycinamide + H+ + 5,6,7,8-Tetrahydrofolate  (cytosol)
   Genes: WP_005886320.1

7. Phosphoribosylformylglycinamidine synthase (PRFGS), EC 6.3.5.3
   ATP + N2-Formyl-N1-(5-phospho-D-ribosyl)glycinamide + L-Glutamine + H2O -> ADP + 2-(Formamido)-N1-(5-phospho-D-ribosyl)acetamidine + L-Glutamate + H+ + Phosphate  (cytosol)
   Genes: WP_005884249.1 and WP_005884267.1

8. Phosphoribosylaminoimidazole synthase (PRAIS), EC 6.3.3.1
   ATP + 2-(Formamido)-N1-(5-phospho-D-ribosyl)acetamidine -> ADP + 5-amino-1-(5-phospho-D-ribosyl)imidazole + 2 H+ + Phosphate  (cytosol)
   Genes: WP_005884220.1

9. Aspartate carbamoyltransferase (ASPCT), EC 2.1.3.2
   L-Aspartate + Carbamoyl phosphate -> N-Carbamoyl-L-aspartate + H+ + Phosphate  (cytosol)
   Genes: WP_005885143.1

10. Dihydroorotase (DHORTS), EC 3.5.2.3
   (S)-Dihydroorotate + H2O <-> N-Carbamoyl-L-aspartate + H+  (cytosol)
   Genes: WP_005885145.1

11. Dihydoorotic acid dehydrogenase (quinone8) (DHORD2)
   (S)-Dihydroorotate + Ubiquinone-8 -> Orotate + Ubiquinol-8  (cytosol)
   Genes: WP_005884808.1

12. Orotate phosphoribosyltransferase (ORPT), EC 2.4.2.10
   Orotidine 5'-phosphate + Diphosphate <-> Orotate + 5-Phospho-alpha-D-ribose 1-diphosphate  (cytosol)
   Genes: WP_005884319.1

13. Glutamine phosphoribosyldiphosphate amidotransferase (GLUPRT), EC 2.4.2.14
   L-Glutamine + H2O + 5-Phospho-alpha-D-ribose 1-diphosphate -> L-Glutamate + Diphosphate + 5-Phospho-beta-D-ribosylamine  (cytosol)
   Genes: WP_005883659.1 or WP_005884222.1

14. Phosphoribosylglycinamide synthase (PRAGSr), EC 6.3.4.13
   ATP + Glycine + 5-Phospho-beta-D-ribosylamine <-> ADP + N1-(5-Phospho-D-ribosyl)glycinamide + H+ + Phosphate  (cytosol)
   Genes: WP_005884231.1

15. Dihydroorotic acid (menaquinone-8) (DHORD5)
   (S)-Dihydroorotate + Menaquinone 8 -> Menaquinol 8 + Orotate  (cytosol)
   Genes: WP_005884808.1

16. IMP dehydrogenase (IMPD), EC 1.1.1.205
   H2O + IMP + NAD+ -> H+ + NADH + Xanthosine 5'-phosphate  (cytosol)
   Genes: WP_005883089.1 or (WP_005882117.1 and WP_005883078.1 and WP_005883089.1)

17. GMP synthase (GMPS2), EC 6.3.5.2
   ATP + L-Glutamine + H2O + Xanthosine 5'-phosphate -> AMP + L-Glutamate + GMP + 2 H+ + Diphosphate  (cytosol)
   Genes: WP_005883095.1

18. Orotidine-5'-phosphate decarboxylase (OMPDC), EC 4.1.1.23
   H+ + Orotidine 5'-phosphate -> CO2 + UMP  (cytosol)
   Genes: WP_005885152.1

19. Phosphoribosylaminoimidazolesuccinocarboxamide synthase (PRASCSi), EC 6.3.2.6
   5-amino-1-(5-phospho-D-ribosyl)imidazole-4-carboxylate + L-Aspartate + ATP -> (S)-2-[5-Amino-1-(5-phospho-D-ribosyl)imidazole-4-carboxamido]succinate + ADP + H+ + Phosphate  (cytosol)